# Nucleotide metabolism > pyrimidines

Organism: Chara braunii
Source: MapMan bin assignment (PLAZA 5.0)

Nucleotide metabolism > pyrimidines > de novo biosynthesis (8):
CBR_g16075 CBR_g21229 CBR_g39345 CBR_g41363 CBR_g4282 CBR_g49488 CBR_g53542 CBR_g8394

Nucleotide metabolism > pyrimidines > salvage pathway (1):
CBR_g17719

Nucleotide metabolism > pyrimidines > phosphotransfers (4):
CBR_g48859, CBR_g51264, CBR_g232, CBR_g50406

Nucleotide metabolism > pyrimidines > catabolism (6):
CBR_g12801, CBR_g36829, CBR_g7991, CBR_g26363, CBR_g39071, CBR_g27891

Identifier: 6.2
Parent bin: Nucleotide metabolism
Child terms with annotated genes: Nucleotide metabolism > pyrimidines > de novo biosynthesis (8); Nucleotide metabolism > pyrimidines > salvage pathway (1); Nucleotide metabolism > pyrimidines > phosphotransfers (4); Nucleotide metabolism > pyrimidines > catabolism (6)
